# Protein biosynthesis > organelle machinery > plastidial ribosome > large ribosomal subunit proteome > component psRPL34

Organism: Lonicera japonica
Source: MapMan bin assignment (PLAZA 5.0)

Genes assigned to this bin (1):
- Lj1P1194T69

Identifier: 17.7.2.1.29
Parent bin: Protein biosynthesis > organelle machinery > plastidial ribosome > large ribosomal subunit proteome
